# Capnocytophaga canis WGS1514

Carbohydrate-active enzymes of this genome, by CAZy family (locus or protein name [GenBank protein]).
Taxonomy ID: 1848903
Lineage: cellular organisms; Bacteria; Pseudomonadati; FCB group; Bacteroidota/Chlorobiota group; Bacteroidota; Flavobacteriia; Flavobacteriales; Flavobacteriaceae; Capnocytophaga
Glycoside Hydrolases (GH) in 42 proteins; GlycosylTransferases (GT) in 30 proteins; Carbohydrate Esterases (CE) in 3 proteins; Carbohydrate-Binding Modules (CBM) in 6 proteins

GH2
  ACF3OB_05740 [XID59256.1]
  ACF3OB_05560 [XID59192.1]
GH2+CBM32
  ACF3OB_06875 [XID57293.1]
GH3
  ACF3OB_02520 [XID58615.1]
GH13
  ACF3OB_06360 [XID57199.1]
  ACF3OB_06525 [XID57231.1]
  ACF3OB_03430 [XID58791.1]
  ACF3OB_01750 [XID59232.1]
GH16
  ACF3OB_10180 [XID57912.1]
GH20
  ACF3OB_06450 [XID57216.1]
  ACF3OB_06950 [XID57305.1]
  ACF3OB_08020 [XID57507.1]
  ACF3OB_04955 [XID59082.1]
  ACF3OB_03450 [XID58795.1]
  ACF3OB_08785 [XID57651.1]
GH23
  ACF3OB_08215 [XID57545.1]
GH23+CBM50
  ACF3OB_06700 [XID57262.1]
GH25
  ACF3OB_07930 [XID57490.1]
GH27
  ACF3OB_11095 (fragment) [XID58082.1]
GH29
  ACF3OB_05585 [XID59197.1]
  ACF3OB_09575 [XID57793.1]
  ACF3OB_03010 [XID58713.1]
GH31
  ACF3OB_08655 (fragment) [XID59277.1]
GH33
  ACF3OB_07400 [XID57389.1]
GH57
  ACF3OB_06480 [XID57222.1]
GH65
  ACF3OB_06295 [XID57187.1]
GH73+CBM50
  ACF3OB_10960 [XID58055.1]
GH84
  ACF3OB_00650 [XID58273.1]
GH92
  ACF3OB_10045 [XID57885.1]
  ACF3OB_07255 [XID57362.1]
  ACF3OB_10860 [XID58035.1]
  ACF3OB_04975 [XID59086.1]
GH95
  ACF3OB_09945 [XID57866.1]
GH97
  ACF3OB_06375 [XID57201.1]
GH109
  ACF3OB_08760 [XID57646.1]
  ACF3OB_02925 [XID58696.1]
GH110
  ACF3OB_01610 [XID58452.1]
GH123
  ACF3OB_02305 [XID58577.1]
GH130
  ACF3OB_02900 [XID58691.1]
GH133
  ACF3OB_06515 [XID57229.1]
GH171
  ACF3OB_02110 [XID59236.1]
GHnc
  ACF3OB_07840 [XID57473.1]
GT2
  ACF3OB_02115 [XID58540.1]
  ACF3OB_09080 [XID57708.1]
  ACF3OB_08355 [XID57573.1]
  ACF3OB_08335 [XID57569.1]
  ACF3OB_08345 [XID57571.1]
  ACF3OB_03835 [XID58871.1]
  ACF3OB_11340 [XID58128.1]
  ACF3OB_07525 [XID57412.1]
  ACF3OB_05955 [XID57121.1]
  ACF3OB_10070 [XID57890.1]
  ACF3OB_01900 [XID58504.1]
GT3+GT35
  ACF3OB_06910 (GlgP) [XID59265.1]
GT4
  ACF3OB_05480 [XID59176.1]
  ACF3OB_00270 (BshA) [XID58199.1]
  ACF3OB_07460 [XID57400.1]
  ACF3OB_07475 [XID57403.1]
  ACF3OB_06495 [XID57225.1]
GT5
  ACF3OB_10375 (fragment) [XID57948.1]
GT9
  ACF3OB_00245 [XID58194.1]
GT11
  ACF3OB_08340 [XID57570.1]
GT19
  ACF3OB_02745 (LpxB) [XID58660.1]
GT28
  ACF3OB_09385 (MurG) [XID57762.1]
GT30
  ACF3OB_05300 [XID59143.1]
GT51
  ACF3OB_02615 (PbpC) [XID58634.1]
  ACF3OB_02300 [XID58576.1]
GT119
  ACF3OB_06125 [XID57155.1]
  ACF3OB_02695 (RodA) [XID58650.1]
GTnc
  ACF3OB_08360 [XID57574.1]
  ACF3OB_10580 [XID57984.1]
CE4
  ACF3OB_05205 [XID59125.1]
CE11
  ACF3OB_00120 [XID58171.1]
CE14
  ACF3OB_10115 (Bshb1) [XID57899.1]
CBM32
  ACF3OB_11370 [XID58133.1]
CBM50+CBM50+CBM50
  ACF3OB_04305 [XID58959.1]
CBMnc
  ACF3OB_05000 [XID59091.1]